Organism: Pigmentibacter JX0631, genome GCF_029873255.1 (Bdellovibrionota); 3 of 6 orthologous groups of one pathway present.

- PpsA, Phosphoenolpyruvate synthase/pyruvate phosphate dikinase (COG0574; EC 2.7.9.1;EC 2.7.9.2): QEJ31_RS03160 (WP_280592346.1, 847 aa), QEJ31_RS11990 (WP_280590428.1, 865 aa)
  pyruvate + phosphate + ATP = phosphoenolpyruvate + AMP + diphosphate + H(+); pyruvate + ATP + H2O = phosphoenolpyruvate + AMP + phosphate + 2 H(+)
- PckA, Phosphoenolpyruvate carboxykinase, ATP-dependent (COG1866; EC 4.1.1.49): QEJ31_RS03630 (WP_280592437.1, 522 aa)
  oxaloacetate + ATP = phosphoenolpyruvate + ADP + CO2
- SuhB, Archaeal fructose-1,6-bisphosphatase (COG0483; EC 3.1.3.11): QEJ31_RS02445 (WP_280592203.1, 273 aa), QEJ31_RS08715 (WP_280589397.1, 266 aa)
  beta-D-fructose 1,6-bisphosphate + H2O = beta-D-fructose 6-phosphate + phosphate
Not found in this genome: PckG (COG1274), Fbp (COG0158), FbpC (COG3855)

Pathway or system: Gluconeogenesis.
